Pathway: ErbB signaling pathway - Mandrillus leucophaeus (drill)
KEGG pathway mleu04012
Organism: Mandrillus leucophaeus (drill) (Eukaryotes > Animals > Mammals > Primates)
The steps and any description are KEGG's general ones. This genome's genes are matched to them by orthology.
Class: Environmental Information Processing > Signal transduction

Interactions and regulation (reference wiring, genes placed by orthology)
  Key: -> activation, -| inhibition, => induced expression, =| repressed expression, --- binding, -+- dissociation, ..> indirect effect, -/- lost interaction, ... state change.
  EGF -> EGFR
  EGFR -> PLCG1/PLCG2; STAT5A/105553080 [STAT5B]; CRKL/CRK; SHC1 group (SHC1, SHC2, SHC3, SHC4) (phosphorylation)
  EGFR -> SRC; GRB2
  PLCG1/PLCG2 is linked to CAMK2B group (CAMK2B, CAMK2A, CAMK2G, CAMK2D) via D-myo-Inositol 1,4,5-trisphosphate
  PLCG1/PLCG2 is linked to PRKCA/PRKCB/PRKCG via Diacylglycerol
  SRC -> PTK2 (phosphorylation)
  CRKL/CRK -> ABL1/ABL2
  SHC1 group -> GRB2
  GRB2 -> SOS1/SOS2
  SOS1/SOS2 -> HRAS/KRAS/NRAS
  HRAS/KRAS/NRAS -> BRAF/RAF1/ARAF
  BRAF/RAF1/ARAF -> MAP2K1/MAP2K2 (phosphorylation)
  MAP2K1/MAP2K2 -> MAPK3/MAPK1 (phosphorylation)
  MAPK3/MAPK1 -> MYC; ELK1 (phosphorylation)
  GRB2 -> GAB1
  GAB1 -> PIK3CA group (PIK3CA, PIK3CD, PIK3CB, PIK3R3, PIK3R1, PIK3R2)
  PIK3CA group is linked to AKT3/AKT1/AKT2 via Phosphatidylinositol-3,4,5-trisphosphate
  AKT3/AKT1/AKT2 -> MTOR (phosphorylation)
  AKT3/AKT1/AKT2 -| BAD; GSK3B; CDKN1B; CDKN1A (phosphorylation)
  MTOR -> RPS6KB1/RPS6KB2 (phosphorylation)
  EGFR -> PLCG1/PLCG2; CBL/CBLB; STAT5A/105553080 [STAT5B]; CRKL/CRK (phosphorylation)
  EGFR -> SRC; GRB2
  EGFR ..> NCK1
  NCK1 -> PAK1 group (PAK1, PAK2, PAK3, PAK4, PAK5, PAK6)
  PAK1 group ..> MAP2K4/MAP2K7
  MAP2K4/MAP2K7 -> MAPK9/MAPK8/MAPK10 (phosphorylation)
  MAPK9/MAPK8/MAPK10 -> JUN; ELK1 (phosphorylation)
  TGFA -> EGFR
  AREG -> EGFR
  BTC -> EGFR; ERBB4
  ERBB4 -> SHC1 group (phosphorylation)
  ERBB4 -> GRB2; PIK3CA group
  ERBB4 -> STAT5A/105553080 [STAT5B] (phosphorylation)
  HBEGF -> EGFR; ERBB4
  EREG -> EGFR; ERBB4
  ERBB2 -> SHC1 group (phosphorylation)
  ERBB2 -> GRB2
  NRG1 -> ERBB3; ERBB4
  ERBB3 -> PIK3CA group
  NRG2 -> ERBB3; ERBB4
  the complex of ERBB3 + ERBB2 -> SHC1 group (phosphorylation)
  the complex of ERBB3 + ERBB2 -> GRB2
  NRG3 -> ERBB4
  NRG4 -> ERBB4
  the complex of ERBB4 + ERBB2 -> SHC1 group (phosphorylation)
  the complex of ERBB4 + ERBB2 -> GRB2; PIK3CA group

Genes
  PIK3CA (105539923): phosphatidylinositol 4,5-bisphosphate 3-kinase catalytic subunit alpha isoform [K00922; EC 2.7.1.153]
  PIK3CD (105549588): phosphatidylinositol 4,5-bisphosphate 3-kinase catalytic subunit delta isoform [K00922; EC 2.7.1.153]
  PIK3CB (105552763): phosphatidylinositol 4,5-bisphosphate 3-kinase catalytic subunit beta isoform [K00922; EC 2.7.1.153]
  PLCG1 (105535768): 1-phosphatidylinositol 4,5-bisphosphate phosphodiesterase gamma-1 isoform X1 [K01116; EC 3.1.4.11]
  BAD (105549098): bcl2-associated agonist of cell death [K02158]
  PIK3R3 (105531763): phosphatidylinositol 3-kinase regulatory subunit gamma isoform X1 [K02649]
  PIK3R1 (105543389): phosphatidylinositol 3-kinase regulatory subunit alpha isoform X1 [K02649]
  PIK3R2 (105547376): phosphatidylinositol 3-kinase regulatory subunit beta [K02649]
  PRKCA (105548239): protein kinase C alpha type [K02677; EC 2.7.11.13]
  HRAS (105549333): GTPase HRas isoform X1 [K02833]
  GSK3B (105544615): glycogen synthase kinase-3 beta isoform X1 [K03083; EC 2.7.11.26]
  SOS1 (105551898): son of sevenless homolog 1 [K03099]
  SOS2 (105553627): son of sevenless homolog 2 [K03099]
  EGF (105532399): pro-epidermal growth factor isoform X1 [K04357]
  EGFR (105529594): epidermal growth factor receptor [K04361; EC 2.7.10.1]
  GRB2 (105538707): growth factor receptor-bound protein 2 isoform X1 [K04364]
  BRAF (105550515): serine/threonine-protein kinase B-raf [K04365; EC 2.7.11.1]
  RAF1 (105542175): RAF proto-oncogene serine/threonine-protein kinase isoform X1 [K04366; EC 2.7.11.1]
  MAP2K1 (105530797): dual specificity mitogen-activated protein kinase kinase 1 [K04368; EC 2.7.12.2]
  MAP2K2 (105530027): dual specificity mitogen-activated protein kinase kinase 2 [K04369; EC 2.7.12.2]
  MAPK3 (105541405): mitogen-activated protein kinase 3 isoform X1 [K04371; EC 2.7.11.24]
  MAPK1 (105544764): mitogen-activated protein kinase 1 [K04371; EC 2.7.11.24]
  ELK1 (105541696): ETS domain-containing protein Elk-1 [K04375]
  MYC (105537628): myc proto-oncogene protein [K04377]
  PAK1 (105546511): serine/threonine-protein kinase PAK 1 isoform X1 [K04409; EC 2.7.11.1]
  PAK2 (105538759): LOW QUALITY PROTEIN: serine/threonine-protein kinase PAK 2 [K04410; EC 2.7.11.1]
  MAP2K4 (105528792): dual specificity mitogen-activated protein kinase kinase 4 isoform X1 [K04430; EC 2.7.12.2]
  MAP2K7 (105541149): dual specificity mitogen-activated protein kinase kinase 7 [K04431; EC 2.7.12.2]
  CRKL (105544751): crk-like protein [K04438]
  CRK (105553544): adapter molecule crk [K04438]
  MAPK9 (105537274): mitogen-activated protein kinase 9 isoform X1 [K04440; EC 2.7.11.24]
  MAPK8 (105547365): mitogen-activated protein kinase 8 [K04440; EC 2.7.11.24]
  MAPK10 (105554734): mitogen-activated protein kinase 10 isoform X1 [K04440; EC 2.7.11.24]
  JUN (105534921): transcription factor AP-1 [K04448]
  AKT3 (105540494): RAC-gamma serine/threonine-protein kinase isoform X1 [K04456; EC 2.7.11.1]
  AKT1 (105541755): RAC-alpha serine/threonine-protein kinase [K04456; EC 2.7.11.1]
  AKT2 (105542359): RAC-beta serine/threonine-protein kinase [K04456; EC 2.7.11.1]
  CAMK2B (105541945): calcium/calmodulin-dependent protein kinase type II subunit beta [K04515; EC 2.7.11.17]
  CAMK2A (105543432): calcium/calmodulin-dependent protein kinase type II subunit alpha isoform X1 [K04515; EC 2.7.11.17]
  CAMK2G (105547509): calcium/calmodulin-dependent protein kinase type II subunit gamma [K04515; EC 2.7.11.17]
  CAMK2D (105551865): calcium/calmodulin-dependent protein kinase type II subunit delta [K04515; EC 2.7.11.17]
  RPS6KB1 (105539063): ribosomal protein S6 kinase beta-1 isoform X1 [K04688; EC 2.7.11.1]
  RPS6KB2 (105544470): ribosomal protein S6 kinase beta-2 [K04688; EC 2.7.11.1]
  CBL (105528294): E3 ubiquitin-protein ligase CBL [K04707; EC 2.3.2.27]
  ERBB2 (105553066): receptor tyrosine-protein kinase erbB-2 [K05083; EC 2.7.10.1]
  ERBB3 (105531953): receptor tyrosine-protein kinase erbB-3 [K05084; EC 2.7.10.1]
  ERBB4 (105543943): receptor tyrosine-protein kinase erbB-4 [K05085; EC 2.7.10.1]
  NRG1 (105537989): pro-neuregulin-1, membrane-bound isoform isoform X1 [K05455]
  NRG2 (105551844): pro-neuregulin-2, membrane-bound isoform [K05456]
  NRG3 (105550326): pro-neuregulin-3, membrane-bound isoform isoform X1 [K05457]
  NRG4 (105541578): pro-neuregulin-4, membrane-bound isoform [K05458]
  SRC (105535793): proto-oncogene tyrosine-protein kinase Src [K05704; EC 2.7.10.2]
  PTK2 (105546847): focal adhesion kinase 1 [K05725; EC 2.7.10.2]
  PAK3 (105542811): serine/threonine-protein kinase PAK 3 isoform X1 [K05733; EC 2.7.11.1]
  PAK4 (105534636): serine/threonine-protein kinase PAK 4 [K05734; EC 2.7.11.1]
  PAK6 (105546184): serine/threonine-protein kinase PAK 6 [K05735; EC 2.7.11.1]
  PAK5 (105552841): serine/threonine-protein kinase PAK 7 [K05736; EC 2.7.11.1]
  PLCG2 (105546817): 1-phosphatidylinositol 4,5-bisphosphate phosphodiesterase gamma-2 [K05859; EC 3.1.4.11]
  SHC1 (105544828): SHC-transforming protein 1 isoform X1 [K06279]
  ABL1 (105532842): tyrosine-protein kinase ABL1 [K06619; EC 2.7.10.2]
  CDKN1B (105549206): cyclin-dependent kinase inhibitor 1B isoform X1 [K06624]
  CDKN1A (105544234): LOW QUALITY PROTEIN: cyclin-dependent kinase inhibitor 1 [K06625]
  MTOR (105551388): serine/threonine-protein kinase mTOR [K07203; EC 2.7.11.1]
  NCK1 (105539845): NCK adaptor protein 1 [K07365]
  KRAS (105550009): GTPase KRas [K07827]
  NRAS (105554356): GTPase NRas isoform X1 [K07828]
  HBEGF (105528340): proheparin-binding EGF-like growth factor [K08523]
  TGFA (105529939): protransforming growth factor alpha isoform X1 [K08774]
  ARAF (105541693): serine/threonine-protein kinase A-Raf [K08845; EC 2.7.11.1]
  ABL2 (105530472): Abelson tyrosine-protein kinase 2 [K08887; EC 2.7.10.2]
  GAB1 (105544599): GRB2-associated-binding protein 1 [K09593]
  AREG (105529096): amphiregulin [K09782]
  BTC (105529097): betacellulin [K09783]
  EREG (105529095): proepiregulin [K09784]
  STAT5A (105552959): signal transducer and activator of transcription 5A [K11223]
  105553080: signal transducer and activator of transcription 5B [K11224]
  SHC2 (105548833): SHC-transforming protein 2 [K17447]
  SHC3 (105535962): SHC-transforming protein 3 [K17448]
  SHC4 (105529990): SHC-transforming protein 4 [K17449]
  PRKCB (105545146): protein kinase C beta type [K19662; EC 2.7.11.13]
  PRKCG (105539692): protein kinase C gamma type [K19663; EC 2.7.11.13]
  CBLB (105550372): E3 ubiquitin-protein ligase CBL-B isoform X1 [K22517; EC 2.3.2.27]
